Organism: Solanum lycopersicum

Receptors in cell-cell communication lists:
- K4ASM0: listed by PlantPhoneDB; from orthologs
- K4B0V5: listed by PlantPhoneDB; from orthologs
- K4B0V6: listed by PlantPhoneDB; from orthologs
- K4BN32: listed by PlantPhoneDB; from orthologs
- K4BYJ7: listed by PlantPhoneDB; from orthologs
- K4CJW3: listed by PlantPhoneDB; from orthologs
- K4CVG3: listed by PlantPhoneDB; from orthologs
- K4CVG4: listed by PlantPhoneDB; from orthologs
- K4DCJ0: listed by PlantPhoneDB; from orthologs
- LOX1.1 (Linoleate 9S-lipoxygenase A): listed by PlantPhoneDB; from orthologs
- LOX1.2 (Linoleate 9S-lipoxygenase B): listed by PlantPhoneDB; from orthologs
- Q9FT17: listed by PlantPhoneDB; from orthologs
- loxF: listed by PlantPhoneDB; from orthologs

Ligand: alpha-DOX2